Organism: Paraurantiacibacter namhicola. Proteins placed by automatic annotation (unreviewed entries).

Sub-pathway: sulfite from sulfate
Step 1 of 3: sulfate adenylyltransferase (EC 2.7.7.4); adenylyl-sulfate kinase (EC 2.7.1.25). Genes: cysNC (A6F65_00891, A0A1C7D773)
  sulfate + ATP + H(+) = adenosine 5'-phosphosulfate + diphosphate [RHEA:18133]
  adenosine 5'-phosphosulfate + ATP = 3'-phosphoadenylyl sulfate + ADP + H(+) [RHEA:24152]

Pathway: hydrogen sulfide biosynthesis (sulfur metabolism) in Paraurantiacibacter namhicola.
